Organism: Solanum lycopersicum
Source: MapMan bin assignment (PLAZA 5.0)

Photoreceptor (2):
PHOT1 PHOT2

Regulator kinase (1):
Solyc06g053730.1

Signalling factor (4):
- LOC101252996 (protein PHYTOCHROME KINASE SUBSTRATE 3)
- LOC101263562 (protein PHYTOCHROME KINASE SUBSTRATE 4)
- LOC101264929 (protein PHYTOCHROME KINASE SUBSTRATE 1)
- LOC101267506 (protein PHYTOCHROME KINASE SUBSTRATE 3)

Signalling factor (1):
LOC101259171

MapMan bin: External stimuli response > light > UV-A/blue light > phototropin-mediated photoperception
Identifier: 26.1.2.2
Parent bin: External stimuli response > light > UV-A/blue light
Child terms with annotated genes: External stimuli response > light > UV-A/blue light > phototropin-mediated photoperception > phototropin photoreceptor (2); External stimuli response > light > UV-A/blue light > phototropin-mediated photoperception > regulator kinase (BLUS) (1); External stimuli response > light > UV-A/blue light > phototropin-mediated photoperception > phototropin signalling factor (PKS) (4); External stimuli response > light > UV-A/blue light > phototropin-mediated photoperception > phototropin signalling factor (RPT2) (1)
